Organism: Tarenaya hassleriana
Source: SpiderflowerCyc enzyme list, placed on PMN pathways by enzyme name (computationally predicted pathway/genome database)

Steps:
1. acetyl-CoA + a [carboxyl-carrier protein dimer]-N6-carboxybiotinyl-L-lysine => malonyl-CoA + a [biotin carboxyl-carrier-protein dimer]-N6-biotinyl-L-lysine (EC 2.1.3.15)
   no enzyme is linked to this step in the database
2. malonyl-CoA + a soluble [acyl-carrier protein] => coenzyme A + a malonyl-[acp] (EC 2.3.1.39)
   enzyme: [acyl-carrier-protein] S-malonyltransferase, encoded by LOC104800771, LOC104826277
3. acetyl-CoA + a malonyl-[acp] + H+ => an acetoacetyl-[acp] + coenzyme A + CO2 (EC 2.3.1.180)
   enzyme: beta-ketoacyl-ACP synthase, encoded by LOC104823549, LOC104809460

Genes (4): LOC104800771, LOC104826277, LOC104823549, LOC104809460

The pathway described above is: fatty acid biosynthesis initiation I

Identifier: PWY-4381
Synonyms: de novo fatty acid biosynthesis, initial reactions; fatty acid biosynthesis initiation (bacteria and plants)
Pathway class: Fatty Acid Biosynthesis Initiation
Part of: superpathway of fatty acid biosynthesis II (plant)
Linked pathways: an acetoacetyl-[acp] -> palmitate biosynthesis II (bacteria and plants) -> fatty acid elongation -- saturated; acetyl-CoA -> pyruvate decarboxylation to acetyl CoA
Evidence in the reference record: experimental

Summary (from the reference record of this pathway):
Plant fatty acids are synthesized mainly in leaf mesophyll cells, seeds, and oil-accumulating fruits. The process occurs mainly in plastids, although mitochondria are also capable of synthesizing fatty acids [PMID 14660674]. The initial condensation of an acetyl group and a malonyl group to give rise to acetoacetyl-ACP is carried out by the condensing enzyme β-ketoacyl-[acp] synthase III. This plant enzyme specifically uses a malonyl-[acp] and acetyl-CoA. There is no evidence for the existence of a other enzymes capable of using acetyl-ACP, as seen in bacteria (see superpathway of fatty acid biosynthesis initiation) [PMID 12624762]. acetyl-CoA carboxylase complex is the controlling point for the flux of carbon into lipids. It is a biotin-containing multi-enzyme complex with two activities, biotin carboxylase and carboxyl transferase, catalyzing two half reactions condensing HCO3- with acetyl-CoA to yield malonyl-CoA: 1) a [biotin carboxyl-carrier-protein dimer]-N6-biotinyl-L-lysine + hydrogen carbonate + ATP => phosphate + a [carboxyl-carrier protein dimer]-N6-carboxybiotinyl-L-lysine + ADP + H+ (biotin carboxylase) 2) acetyl-CoA + a [carboxyl-carrier protein dimer]-N6-carboxybiotinyl-L-lysine => malonyl-CoA + a [biotin carboxyl-carrier-protein dimer]-N6-biotinyl-L-lysine (carboxyl transferase) Plants generally have two isoforms of acetyl-CoA carboxylase, the heteromeric form and the homomeric form. The heteromeric form (seen here) is plastid-localized and is involved in fatty acid biosynthesis. The homomeric form is cytosolic and is involved in very-long-chain fatty acid biosynthesis and synthesis of flavonoids.
